Pathway: C5-Branched dibasic acid metabolism - Kocuria sp. KD4
KEGG pathway kod00660
Organism: Kocuria sp. KD4 (Prokaryotes > Bacteria > Actinomycetota > Kocuria)
The steps and any description are KEGG's general ones. This genome's genes are matched to them by orthology.
Class: Metabolism > Carbohydrate metabolism

## Isoleucine biosynthesis, pyruvate => 2-oxobutanoate (module M00535, partly present)
Step 1: Pyruvate => (R)-2-Methylmalate. Reaction R07399. No gene is listed for this step.
Step 2: (R)-2-Methylmalate <=> 2-Methylmaleate. (R)-2-Methylmalate <=> 2-Methylmaleate + H2O (R03896, EC 4.2.1.35). Catalysed by 3-isopropylmalate/(R)-2-methylmalate dehydratase large subunit: leuC (HBK84_05340); 3-isopropylmalate/(R)-2-methylmalate dehydratase small subunit: leuD (HBK84_05345).
Step 3: 2-Methylmaleate <=> D-erythro-3-Methylmalate. 2-Methylmaleate + H2O <=> D-erythro-3-Methylmalate (R03898, EC 4.2.1.35). Catalysed by 3-isopropylmalate/(R)-2-methylmalate dehydratase large subunit: leuC; 3-isopropylmalate/(R)-2-methylmalate dehydratase small subunit: leuD.
Step 4: D-erythro-3-Methylmalate <=> 2-Oxobutanoate. 2-Oxobutanoate + CO2 + NADH + H+ <=> D-erythro-3-Methylmalate + NAD+ (R00994, EC 1.1.1.85). Catalysed by 3-isopropylmalate dehydrogenase: HBK84_05295.

## Further reactions
Pyruvate => (S)-2-Acetolactate. (S)-2-Acetolactate + CO2 <=> 2 Pyruvate (R00226, EC 2.2.1.6). Catalysed by acetolactate synthase I/II/III large subunit: HBK84_00115, HBK84_05275; acetolactate synthase I/III small subunit: ilvN (HBK84_05280).
Itaconate <=> Itaconyl-CoA. ATP + Itaconate + CoA <=> ADP + Orthophosphate + Itaconyl-CoA (R02404, EC 6.2.1.5). Catalysed by succinyl-CoA synthetase alpha subunit: sucD (HBK84_09665); succinyl-CoA synthetase beta subunit: sucC (HBK84_09670).
